Pathway: Glycerophospholipid metabolism - Halobellus limi
KEGG pathway hlm00564
Organism: Halobellus limi (Prokaryotes > Archaea > Methanobacteriota > Halobellus)
Genes are placed on KEGG's reference pathway by orthology. The organism may not use every step.
Class: Metabolism > Lipid metabolism

## Reactions
Phosphatidylserine => Phosphatidylethanolamine. Phosphatidylserine <=> Phosphatidylethanolamine + CO2 (R02055, EC 4.1.1.65). Catalysed by phosphatidylserine decarboxylase: DV707_00955.
sn-Glycero-3-phosphocholine => sn-Glycerol 3-phosphate + Choline. sn-Glycero-3-phosphocholine + H2O <=> Choline + sn-Glycerol 3-phosphate (R01030, EC 3.1.4.46). Catalysed by glycerophosphoryl diester phosphodiesterase: DV707_00090.
Glycerone phosphate => sn-Glycerol 1-phosphate. sn-Glycerol 1-phosphate + NAD+ <=> Glycerone phosphate + NADH + H+ (R05679, EC 1.1.1.261). Catalysed by glycerol-1-phosphate dehydrogenase [NAD(P)+]: DV707_11555.
sn-Glycerol 1-phosphate => 3-(O-Geranylgeranyl)-sn-glycerol 1-phosphate. Geranylgeranyl diphosphate + sn-Glycerol 1-phosphate <=> Diphosphate + 3-(O-Geranylgeranyl)-sn-glycerol 1-phosphate (R04158, EC 2.5.1.41). Catalysed by phosphoglycerol geranylgeranyltransferase: DV707_12695.
3-(O-Geranylgeranyl)-sn-glycerol 1-phosphate => 2,3-Bis-(O-geranylgeranyl)-sn-glycerol 1-phosphate. Geranylgeranyl diphosphate + 3-(O-Geranylgeranyl)-sn-glycerol 1-phosphate <=> Diphosphate + 2,3-Bis-(O-geranylgeranyl)-sn-glycerol 1-phosphate (R04520, EC 2.5.1.42). Catalysed by geranylgeranylglycerol-phosphate geranylgeranyltransferase: DV707_09095.
2,3-Bis-(O-geranylgeranyl)-sn-glycerol 1-phosphate => CDP-2,3-bis-(O-geranylgeranyl)-sn-glycerol. CTP + 2,3-Bis-(O-geranylgeranyl)-sn-glycerol 1-phosphate <=> Diphosphate + CDP-2,3-bis-(O-geranylgeranyl)-sn-glycerol (R08966, EC 2.7.7.67). Catalysed by CDP-2,3-bis-(O-geranylgeranyl)-sn-glycerol synthase: DV707_02600.
CDP-2,3-bis-(O-geranylgeranyl)-sn-glycerol => 2,3-Bis-(O-geranylgeranyl)-sn-glycero-1-phospho-L-serine. CDP-2,3-bis-(O-geranylgeranyl)-sn-glycerol + L-Serine <=> CMP + 2,3-Bis-(O-geranylgeranyl)-sn-glycero-1-phospho-L-serine (R10255, EC 2.7.8.38). Catalysed by archaetidylserine synthase: DV707_10315.
2,3-Bis-(O-geranylgeranyl)-sn-glycerol 1-phosphate => 2,3-Bis-(O-phytanyl)-sn-glycerol 1-phosphate. 2,3-Bis-(O-phytanyl)-sn-glycerol 1-phosphate + 8 NAD+ <=> 2,3-Bis-(O-geranylgeranyl)-sn-glycerol 1-phosphate + 8 NADH + 8 H+ (R10325, EC 1.3.1.101). Catalysed by digeranylgeranylglycerophospholipid reductase: DV707_07230.
2,3-Bis-(O-geranylgeranyl)-sn-glycerol 1-phosphate => 2,3-Bis-(O-phytanyl)-sn-glycerol 1-phosphate. 2,3-Bis-(O-phytanyl)-sn-glycerol 1-phosphate + 8 NADP+ <=> 2,3-Bis-(O-geranylgeranyl)-sn-glycerol 1-phosphate + 8 NADPH + 8 H+ (R10326, EC 1.3.1.101). Catalysed by digeranylgeranylglycerophospholipid reductase: DV707_07230.
2,3-Bis-(O-geranylgeranyl)-sn-glycerol 1-phosphate => 2,3-Bis-(O-phytanyl)-sn-glycerol 1-phosphate. 2,3-Bis-(O-phytanyl)-sn-glycerol 1-phosphate + Acceptor <=> 2,3-Bis-(O-geranylgeranyl)-sn-glycerol 1-phosphate + Reduced acceptor (R10331, EC 1.3.7.11). Catalysed by digeranylgeranylglycerophospholipid reductase: DV707_07230.
Glycerone phosphate => sn-Glycerol 1-phosphate. sn-Glycerol 1-phosphate + NADP+ <=> Glycerone phosphate + NADPH + H+ (R05680, EC 1.1.1.261). Catalysed by glycerol-1-phosphate dehydrogenase [NAD(P)+]: DV707_11555.
sn-Glycerol 3-phosphate <=> Glycerone phosphate. sn-Glycerol 3-phosphate + FAD <=> Glycerone phosphate + FADH2 (R00848, EC 1.1.5.3). Catalysed by glycerol-3-phosphate dehydrogenase: glpA (DV707_06800); glycerol-3-phosphate dehydrogenase subunit B: DV707_06795; glycerol-3-phosphate dehydrogenase subunit C: DV707_06790.
sn-Glycero-3-phosphoethanolamine => Ethanolamine + sn-Glycerol 3-phosphate. sn-Glycero-3-phosphoethanolamine + H2O <=> Ethanolamine + sn-Glycerol 3-phosphate (R01470, EC 3.1.4.46). Catalysed by glycerophosphoryl diester phosphodiesterase: DV707_00090.
CDP-diacylglycerol => Phosphatidylglycerophosphate. CDP-diacylglycerol + sn-Glycerol 3-phosphate <=> CMP + Phosphatidylglycerophosphate (R01801, EC 2.7.8.5). Catalysed by CDP-diacylglycerol---glycerol-3-phosphate 3-phosphatidyltransferase: DV707_15595.
Phosphatidylglycerol => Cardiolipin. 2 Phosphatidylglycerol <=> Cardiolipin + Glycerol (R07390, EC 2.7.8.-). Catalysed by cardiolipin synthase A/B: DV707_11050.
